One subsystem of EMBL GEMs Zimmermannella faecalis ATCC 13722 B187, a genome-scale metabolic model of Zimmermannella faecalis ATCC 13722 B187: 32 reactions and 1 gene.
The model file names no subsystems; reactions are grouped by the subsystem or pathway that their identifiers have in BiGG, VMH, KEGG or MetaCyc, so a group may be only a fragment of its pathway.

reaction | equation | compartment | EC | gene rule | PMID
3 hydroxyphenylacetic acid transport via diffusion extracellular to periplasm | 3 Hydroxyphenylacetic acid [extracellular space] <=> 3 Hydroxyphenylacetic acid [periplasm] | several | - | WP_019618114.1 | -
LalaDgluMdapDala (pentapeptide) transport via diffusion (extracellular to periplasm) | L-alanine-D-glutamate-meso-2,6-diaminoheptanedioate-D-alanine [extracellular space] <=> L-alanine-D-glutamate-meso-2,6-diaminoheptanedioate-D-alanine [periplasm] | several | - | - | -
Alpha-ketoglutarate transport via diffusion (extracellular to periplasm) | 2-Oxoglutarate [extracellular space] <=> 2-Oxoglutarate [periplasm] | several | - | - | -
D-alanyl-D-alanine (DalaDala) transport via diffusion (extracellular to periplasm) | D-Alanyl-D-alanine [extracellular space] <=> D-Alanyl-D-alanine [periplasm] | several | - | - | -
L-alanine transport via diffusion (extracellular to periplasm) | L-Alanine [extracellular space] <=> L-Alanine [periplasm] | several | - | - | -
GlcNAc-anhMurNAc transport via diffusion (extracellular to periplasm) | N-Acetyl-D-glucosamine(anhydrous)N-Acetylmuramic acid [extracellular space] <=> N-Acetyl-D-glucosamine(anhydrous)N-Acetylmuramic acid [periplasm] | several | - | - | -
L-arabinose transport via diffusion (extracellular to periplasm) | L-Arabinose [extracellular space] <=> L-Arabinose [periplasm] | several | - | - | -
Arsenite transport via diffusion (extracellular to periplasm) | Arsenite [extracellular space] <=> Arsenite [periplasm] | several | - | - | -
Beta-alanine transport via diffusion (extracellular to periplasm) | Beta-Alanine [extracellular space] <=> Beta-Alanine [periplasm] | several | - | - | -
Cadmium (Cd+2) transport via diffusion (extracellular to periplasm) | Cadmium [extracellular space] <=> Cadmium [periplasm] | several | - | - | -
Choline transport via diffusion (extracellular to periplasm) | Choline [extracellular space] <=> Choline [periplasm] | several | - | - | -
L-carnitine transport via diffusion (extracellular to periplasm) | L-Carnitine [extracellular space] <=> L-Carnitine [periplasm] | several | - | - | -
L-cysteine transport via diffusion (extracellular to periplasm) | L-Cysteine [extracellular space] <=> L-Cysteine [periplasm] | several | - | - | -
D-arabinose transport via diffusion (extracellular to periplasm) | D Arabinose [extracellular space] <=> D Arabinose [periplasm] | several | - | WP_019618114.1 | -
Decanoate transport via diffusion (extracellular to periplasm) | Decanoate (n-C10:0) [extracellular space] <=> Decanoate (n-C10:0) [periplasm] | several | - | - | -
D-serine transport via diffusion (extracellular to periplasm) | D-Serine [extracellular space] <=> D-Serine [periplasm] | several | - | - | -
Iron (II) transport via diffusion (extracellular to periplasm) | Fe2+ [extracellular space] <=> Fe2+ [periplasm] | several | - | - | -
Formamide transport via diffusion extracellular to periplasm | Formamide [extracellular space] <=> Formamide [periplasm] | several | - | - | -
L-glutamine transport via diffusion (extracellular to periplasm) | L-Glutamine [extracellular space] <=> L-Glutamine [periplasm] | several | - | - | -
Glycine betaine transport via diffusion (extracellular to periplasm) | Glycine betaine [extracellular space] <=> Glycine betaine [periplasm] | several | - | - | -
Glycerol-3-phosphate transport via diffusion (extracellular to periplasm) | Glycerol 3-phosphate [extracellular space] <=> Glycerol 3-phosphate [periplasm] | several | - | - | -
Glycine transport via diffusion (extracellular to periplasm) | Glycine [extracellular space] <=> Glycine [periplasm] | several | - | - | -
H2O transport via diffusion (extracellular to periplasm) | H2O [extracellular space] <=> H2O [periplasm] | several | - | none (spontaneous) | -
Mercury (Hg+2) transport via diffusion (extracellular to periplasm) | Hg2+ [extracellular space] <=> Hg2+ [periplasm] | several | - | - | -
L-histidine transport via diffusion (extracellular to periplasm) | L-Histidine [extracellular space] <=> L-Histidine [periplasm] | several | - | - | -
Magnesium (Mg+2) transport via diffusion (extracellular to periplasm) | Magnesium [extracellular space] <=> Magnesium [periplasm] | several | - | - | -
Ammonia transport via diffusion (extracellular to periplasm) | Ammonium [extracellular space] <=> Ammonium [periplasm] | several | - | none (spontaneous) | -
Octanoate transport via diffusion (extracellular to periplasm) | Octanoate (n-C8:0) [extracellular space] <=> Octanoate (n-C8:0) [periplasm] | several | - | - | -
Putrescine transport via diffusion (extracellular to periplasm) | Putrescine [extracellular space] <=> Putrescine [periplasm] | several | - | - | -
Shikimate transport via diffusion (extracellular to periplasm) | Shikimate [extracellular space] <=> Shikimate [periplasm] | several | - | - | -
L-threonine transport via diffusion (extracellular to periplasm) | L-Threonine [extracellular space] <=> L-Threonine [periplasm] | several | - | - | -
Uracil transport via diffusion (extracellular to periplasm) | Uracil [extracellular space] <=> Uracil [periplasm] | several | - | - | -

Subsystem: Transport, Outer Membrane Porin